Organism: Oryza sativa Japonica Group
Source: MapMan bin assignment (MapMan store resource 541)

Protein kinase (1):
- LOC4339518 (serine/threonine-protein kinase STN7, chloroplastic)

Protein kinase (1):
- LOC4339115 (serine/threonine-protein kinase STN8, chloroplastic)

Phosphatase (1):
LOC4325851

Phosphatase (1):
LOC4324414

MapMan bin: Photosynthesis > photophosphorylation > photosystem II > photosynthetic acclimation > regulatory phosphorylation
Identifier: 1.1.1.5.1
Parent bin: Photosynthesis > photophosphorylation > photosystem II > photosynthetic acclimation
Child terms with annotated genes: Photosynthesis > photophosphorylation > photosystem II > photosynthetic acclimation > regulatory phosphorylation > protein kinase (STN7) (1); Photosynthesis > photophosphorylation > photosystem II > photosynthetic acclimation > regulatory phosphorylation > protein kinase (STN8) (1); Photosynthesis > photophosphorylation > photosystem II > photosynthetic acclimation > regulatory phosphorylation > phosphatase (PPH1/TAP38) (1); Photosynthesis > photophosphorylation > photosystem II > photosynthetic acclimation > regulatory phosphorylation > phosphatase (PBCP) (1)
